A KEGG organism pathway
Organism: Lactobacillus ultunensis (Prokaryotes > Bacteria > Bacilli > Lactobacillus)
Derived from the reference map by orthology, which does not show that the pathway is active here.

Reactions:
- Digalactosylceramide => Galactosylceramide. Digalactosylceramide + H2O <=> Galactosylceramide + D-Galactose (R04019, EC 3.2.1.22). Catalysed by alpha-galactosidase: H4B44_10835, H4B44_01675, H4B44_03635, H4B44_03640, H4B44_03750.
- Lactosylceramide => Glucosylceramide. Lactosylceramide + H2O <=> Glucosylceramide + D-Galactose (R03355, EC 3.2.1.23). Catalysed by beta-galactosidase: H4B44_03685, H4B44_03690.
- alpha-D-Galactosyl-(1->4)-beta-D-galactosyl-(1->4)-beta-D-glucosyl-(1<->1)-ceramide => Lactosylceramide. alpha-D-Galactosyl-(1->4)-beta-D-galactosyl-(1->4)-beta-D-glucosyl-(1<->1)-ceramide + H2O <=> D-Galactose + Lactosylceramide (R03618, EC 3.2.1.22). Catalysed by alpha-galactosidase: H4B44_10835, H4B44_01675, H4B44_03635, H4B44_03640, H4B44_03750.

Name of this pathway: Sphingolipid metabolism - Lactobacillus ultunensis
KEGG pathway luu00600
Class: Metabolism > Lipid metabolism
